EMBL GEMs Desulfocarbo indianensis SCBM: Transport, Outer Membrane
Organism: Desulfocarbo indianensis SCBM
13 reactions and 12 genes.
The model file names no subsystems; reactions are grouped by the subsystem or pathway that their identifiers have in BiGG, VMH, KEGG or MetaCyc, so a group may be only a fragment of its pathway.

- 3-Methylbutanoic acid [extracellular space] ⇌ 3-Methylbutanoic acid [periplasm]. 3-methylbutanoic acid transport via diffusion (extracellular to periplasm), encoded by WP_049674002.1 or WP_049676046.1.
- Butanol [extracellular space] ⇌ Butanol [periplasm]. Butanol transport via diffusion (extracellular to periplasm), encoded by WP_049674002.1 or WP_049676046.1.
- Catechol [extracellular space] ⇌ Catechol [periplasm]. Catechol transport via diffusion  extracellular to periplasm, no gene assigned.
- Fe-enterobactin [extracellular space] + H+ [periplasm] → H+ [cytosol] + Fe-enterobactin [periplasm]. Fe-enterobactin transport via ton system (extracellular), no gene assigned.
- Guanine [extracellular space] ⇌ Guanine [periplasm]. Guanine transport via diffusion (extracellular to periplasm), encoded by WP_049674002.1 or WP_049676046.1.
- 4-Hydroxyphenylacetate [extracellular space] ⇌ 4-Hydroxyphenylacetate [periplasm]. 4-hydroxyphenylacetate transport via diffusion (extracellular to periplasm), no gene assigned.
- Oxalate [extracellular space] ⇌ Oxalate [periplasm]. Oxalate:Formate antiporter (extracellular to periplasm), encoded by WP_049674002.1 or WP_049676046.1.
- H+ [periplasm] + Salmochelin-S4-Fe-III [extracellular space] → H+ [cytosol] + Salmochelin-S4-Fe-III [periplasm]. Salmochelin S4 Fe III transport via ton system extracellular, encoded by (WP_049673551.1 and WP_049675758.1 and WP_049676450.1 and WP_082204935.1) or (WP_049673551.1 and WP_049676450.1 and WP_082204935.1 and WP_082205542.1) or (WP_049673551.1 and WP_049676450.1 and WP_082204935.1 and WP_082205554.1).
- Toluene [extracellular space] ⇌ Toluene [periplasm]. Toluene  outer membrane porin transport, encoded by WP_049674002.1 or WP_049676046.1 or WP_082205662.1.
- Novobiocin [extracellular space] ⇌ Novobiocin [periplasm]. Novobiocin transport via diffusion (extracellular to periplasm), spontaneous (no gene).
- H+ [periplasm] + Novobiocin [periplasm] → H+ [cytosol] + Novobiocin [extracellular space]. Novobiocin transport via TolC system, encoded by WP_049673330.1 and WP_049673331.1 and WP_049675274.1.
- Rifampin [extracellular space] ⇌ Rifampin [periplasm]. Rifampin transport via diffusion (extracellular to periplasm), spontaneous (no gene).
- H+ [periplasm] + Rifampin [periplasm] → H+ [cytosol] + Rifampin [extracellular space]. Rifampin transport via TolC system, encoded by WP_049673330.1 and WP_049673331.1 and WP_049675274.1.